# Riboflavin metabolism - Thermobispora bispora
KEGG pathway tbi00740
Organism: Thermobispora bispora (Prokaryotes > Bacteria > Actinomycetota > Thermobispora)
The steps and any description are KEGG's general ones. This genome's genes are matched to them by orthology.
Class: Metabolism > Metabolism of cofactors and vitamins

Riboflavin biosynthesis, plants and bacteria, GTP => riboflavin/FMN/FAD (module M00125, partly present):
Step 1: GTP => 2,5-Diamino-6-(5-phospho-D-ribosylamino)pyrimidin-4(3H)-one. GTP + 4 H2O <=> Formate + 2,5-Diamino-6-(5-phospho-D-ribosylamino)pyrimidin-4(3H)-one + 2 Orthophosphate (R00425, EC 3.5.4.25). Catalysed by 3,4-dihydroxy 2-butanone 4-phosphate synthase / GTP cyclohydrolase II: Tbis_1374.
Step 2: 2,5-Diamino-6-(5-phospho-D-ribosylamino)pyrimidin-4(3H)-one => 5-Amino-6-(5'-phosphoribosylamino)uracil. 2,5-Diamino-6-(5-phospho-D-ribosylamino)pyrimidin-4(3H)-one + H2O <=> 5-Amino-6-(5'-phosphoribosylamino)uracil + Ammonia (R03459, EC 3.5.4.26). Catalysed by diaminohydroxyphosphoribosylaminopyrimidine deaminase / 5-amino-6-(5-phosphoribosylamino)uracil reductase: Tbis_1371.
Step 3: 5-Amino-6-(5'-phosphoribosylamino)uracil => 5-Amino-6-(5'-phospho-D-ribitylamino)uracil. 5-Amino-6-(5'-phospho-D-ribitylamino)uracil + NADP+ <=> 5-Amino-6-(5'-phosphoribosylamino)uracil + NADPH + H+ (R03458, EC 1.1.1.193). Catalysed by diaminohydroxyphosphoribosylaminopyrimidine deaminase / 5-amino-6-(5-phosphoribosylamino)uracil reductase: Tbis_1371.
Step 4: 5-Amino-6-(5'-phospho-D-ribitylamino)uracil => 5-Amino-6-(1-D-ribitylamino)uracil. Reaction R07280. No gene is listed for this step.
Step 5: New starting compound: D-Ribulose 5-phosphate => L-3,4-Dihydroxybutan-2-one 4-phosphate. D-Ribulose 5-phosphate <=> L-3,4-Dihydroxybutan-2-one 4-phosphate + Formate (R07281, EC 4.1.99.12). Catalysed by 3,4-dihydroxy 2-butanone 4-phosphate synthase / GTP cyclohydrolase II: Tbis_1374.
Step 6: 5-Amino-6-(1-D-ribitylamino)uracil + L-3,4-Dihydroxybutan-2-one 4-phosphate => 6,7-Dimethyl-8-(D-ribityl)lumazine. 5-Amino-6-(1-D-ribitylamino)uracil + L-3,4-Dihydroxybutan-2-one 4-phosphate <=> 6,7-Dimethyl-8-(D-ribityl)lumazine + 2 H2O + Orthophosphate (R04457, EC 2.5.1.78). Catalysed by 6,7-dimethyl-8-ribityllumazine synthase: Tbis_1375.
Step 7: 6,7-Dimethyl-8-(D-ribityl)lumazine => Riboflavin. 2 6,7-Dimethyl-8-(D-ribityl)lumazine <=> Riboflavin + 5-Amino-6-(1-D-ribitylamino)uracil (R00066, EC 2.5.1.9). Catalysed by riboflavin synthase: Tbis_1372.
Step 8: Riboflavin => FMN. ATP + Riboflavin <=> ADP + FMN (R00549, EC 2.7.1.26). Catalysed by riboflavin kinase / FMN adenylyltransferase: Tbis_1066.
Step 9: FMN => FAD. ATP + FMN <=> Diphosphate + FAD (R00161, EC 2.7.7.2). Catalysed by riboflavin kinase / FMN adenylyltransferase: Tbis_1066.

Further reactions:
* FMN => Reduced FMN. Reduced FMN + NADP+ <=> FMN + NADPH + H+ (R05706, EC 1.5.1.38). Catalysed by FMN reductase: Tbis_1606.
